Stard4
Organism: Mus musculus (translated from human by orthology)
Evidence: text mining, prediction, high-throughput screens or automatic expansion of pathway diagrams; not curated as such by hand
Identifier: Q80SX0

Text-mined or predicted regulation:
E2f4 (Transcription factor E2F4) regulates transcription of Stard4 [HTRIdb, PAZAR, DoRothEA confidence D; PMID 17531812]
Transcription factors without a cited paper, each regulates transcription of Stard4: Cebpa, Ctcf, E2f1, Egr1, Esr1, Ets1, Fos, Gata2, Stat1 [PAZAR, DoRothEA confidence D]; Hhex, Zzz3 [ReMap, DoRothEA confidence D]; Srebf1 [ENCODE-proximal, ReMap, DoRothEA confidence D]; Tfap2c [ENCODE-proximal, PAZAR, DoRothEA confidence D]